Pathway: Viral life cycle - HIV-1 - Salinisphaera sp. LB1
KEGG pathway saln03250
Organism: Salinisphaera sp. LB1 (Prokaryotes > Bacteria > other Gammaproteobacteria > Salinisphaera)
Genes are placed on KEGG's reference pathway by orthology. The organism may not use every step.
Class: Genetic Information Processing > Information processing in viruses

Genes:
  SALB1_3244: Peptidyl-prolyl cis-trans isomerase PpiB [K03767; EC 5.2.1.8]
